Protein biosynthesis > ribosome biogenesis > rRNA biosynthesis > ITS1 rRNA removal > assembly factor (BRX1)
Beta vulgaris, MapMan bin assignment (PLAZA 5.0)

Identifier: 17.1.1.8.1
Parent bin: Protein biosynthesis > ribosome biogenesis > rRNA biosynthesis > ITS1 rRNA removal

Genes assigned to this bin (1):
- EL10Ac9g22818
